S-methyl-5'-thioadenosine degradation I

Organism: Zea mays CML103
Source: MaizeGDB_E2P2_CML103 E2P2 pathway table (computationally predicted pathway/genome database)

Identifier: PWY-6754
Pathway class: S-methyl-5'-thioadenosine Degradation
Part of: L-methionine salvage cycle II (plants)
Linked pathways: S-methyl-5'-thioadenosine -> spermine biosynthesis -> spermidine biosynthesis I
Evidence in the reference record: experimental
References: PMID 15557090

Summary (from the reference record of this pathway):
General Background S-methyl-5'-thioadenosine (MTA) is a side product in the biosynthesis of several important compounds. An important case is polyamine synthesis, where L-methionine is consumed through the utilization of S-adenosyl-L-methionine (SAM) in a reaction that releases MTA (see the pathway superpathway of polyamine biosynthesis II). MTA is a strong inhibitor of polyamine biosynthesis and transmethylation reactions, and its concentration needs to be tightly regulated. Another example is found in the pathogen Pseudomonas aeruginosa, where MTA is a by product in the synthesis of the autoinducer compounds PAI-1 and PAI-2 (see autoinducer AI-1 biosynthesis). To ensure that the pathways that produce MTA as a byproduct are not blocked, the organism must remove this compound. The most common way of achieving it is through the methionine salvage pathway, in which MTA is recycled through a series of reactions back to AMP and L-methionine. While the methionine salvage pathway is widely conserved, its initial steps, converting MTA to S-methyl-5-thio-α-D-ribose 1-phosphate, differ among microorganisms and plants (such as the bacteria Klebsiella pneumoniae [PMID 8694776] and Bacillus subtilis [PMID 12022921]), protozoans (such as Giardia intestinalis and Plasmodium falciparum [PMID 2854458]) and mammalian cells. The different routes employed by these organisms are described in the different pathways under S-methyl-5'-thioadenosine Degradation. About This Pathway This pathway is found mostly in bacteria and plants. In it MTA is degraded to S-methyl-5-thio-α-D-ribose 1-phosphate (MTRP) in two steps; MTA is initially cleaved to adenine and S-methyl-5-thio-D-ribose (MTR) by 5'-methylthioadenosine nucleosidase, followed by phosphorylation of MTR to MTRP by 5'-methylthioribose kinase.

Steps:
1. S-methyl-5'-thioadenosine + H2O => 5-(methylsulfanyl)-D-ribose + adenine (EC 3.2.2.9, 3.2.2.16; METHYLTHIOADENOSINE-NUCLEOSIDASE-RXN)
   enzyme: adenosylhomocysteine nucleosidase, encoded by Zm00021ab036810, Zm00021ab119590, Zm00021ab177170, Zm00021ab385630
2. ATP + 5-(methylsulfanyl)-D-ribose => H+ + ADP + S-methyl-5-thio-α-D-ribose 1-phosphate (EC 2.7.1.100; 5-METHYLTHIORIBOSE-KINASE-RXN)
   enzyme: S-methyl-5-thioribose kinase, encoded by Zm00021ab441170

Genes (5): Zm00021ab036810, Zm00021ab119590, Zm00021ab177170, Zm00021ab385630, Zm00021ab441170
